Sterol biosynthesis in Tripterygium wilfordii

Class: Steroid biosynthesis. Proteins placed by automatic annotation (unreviewed entries).

Member: 24-methylenesterol C-methyltransferase (EC 2.1.1.143). Genes: SMT2 (A0A2R2ULQ1), HS088_TW12G00522 (A0A7J7CZ63), HS088_TW11G00984 (A0A7J7D3H5), HS088_TW06G01382 (A0A7J7DLI8)
  24-methylidenelophenol + S-adenosyl-L-methionine = (Z)-24-ethylidenelophenol + S-adenosyl-L-homocysteine + H(+) [RHEA:21044]
Other members. Genes: Smt1 (A0A2U7MCR4), HS088_TW14G00599 (A0A7J7CQU1)
